Gut microbiome atlas model msp_0137: Methane metabolism
Organism: unclassified Prevotella (metagenomic species pangenome msp_0137)
5 reactions.
The model file names no subsystems; reactions are grouped by the subsystem or pathway that their identifiers have in BiGG, VMH, KEGG or MetaCyc, so a group may be only a fragment of its pathway.

reaction | equation | compartment | EC | gene rule | PMID
rxn06299: Hydrogen:(acceptor) oxidoreductase | Coenzyme F420 + H2 → Reduced coenzyme F420 | cytosol | 1.12.98.1 | - | -
rxn07849 | H2O + Formylmethanofuran ⇌ Formate + Methanofuran | cytosol | 1.2.99.5 | - | -
rxn00545: ATP:D-fructose-6-phosphate 1-phosphotransferase | ATP + D-fructose-6-phosphate → ADP + D-fructose-1,6-bisphosphate | cytosol | 2.7.1.11 | - | -
rxn00549: D-Fructose-1,6-bisphosphate 1-phosphohydrolase | H2O + D-fructose-1,6-bisphosphate → Phosphate + H+ + D-fructose-6-phosphate | cytosol | 3.1.3.11 | - | -
rxn00786: D-Fructose-1,6-bisphosphate D-glyceraldehyde-3-phosphate-lyase | D-fructose-1,6-bisphosphate ⇌ Glycerone-phosphate + Glyceraldehyde3-phosphate | cytosol | 4.1.2.13 | - | -